Murein Recycling in Chryseobacterium polytrichastri DSM 26899
Subsystem of EMBL GEMs Chryseobacterium polytrichastri DSM 26899, a genome-scale metabolic model of Chryseobacterium polytrichastri DSM 26899. It holds 26 reactions and 14 genes.
The model file names no subsystems; reactions are grouped by the subsystem or pathway that their identifiers have in BiGG, VMH, KEGG or MetaCyc, so a group may be only a fragment of its pathway.

reaction | equation | compartment | EC | gene rule | PMID
MDDEP3pp: Murein D,D-endopeptidase (murein5px4p) (periplasm) | H2O + Two disacharide linked murein units, pentapeptide crosslinked tetrapeptide (A2pm->D-ala) (middle of chain) -> Two linked disacharide pentapeptide and tetrapeptide murein units (uncrosslinked, middle of chain) | periplasm | - | WP_073290802.1 or WP_073295666.1 | -
MDDEP4pp: Murein D,D-endopeptidase (murein4px4px4p) (periplasm) | H2O + Three disacharide linked murein units (tetrapeptide crosslinked tetrapeptide (A2pm->D-ala) & tetrapeptide corsslinked tetrapeptide (A2pm->D-ala)) (middle of chain) -> Three disacharide linked murein units (tetrapeptide crosslinked tetrapeptide (A2pm->D-ala), one uncrosslinked tetrapaptide) (middle of chain) | periplasm | - | WP_073290802.1 or WP_073295666.1 | -
MLTGY4pp: Murein lytic transglycosylase (murein4px4p4p) (periplasm) | Three disacharide linked murein units (tetrapeptide crosslinked tetrapeptide (A2pm->D-ala), one uncrosslinked tetrapaptide) (middle of chain) -> N-Acetyl-D-glucosamine(anhydrous)N-Acetylmuramyl-tetrapeptide + Two disacharide linked murein units, tetrapeptide corsslinked tetrapeptide (A2pm->D-ala) (middle of chain) | periplasm | - | - | -
AGM4Pt2pp: GlcNAc-anhMurNAc tetrapeptide transport in via proton symport (periplasm) | N-Acetyl-D-glucosamine(anhydrous)N-Acetylmuramyl-tetrapeptide [periplasm] + H+ [periplasm] -> N-Acetyl-D-glucosamine(anhydrous)N-Acetylmuramyl-tetrapeptide [cytosol] + H+ [cytosol] | several | - | WP_073292424.1 | -
AGM4PA: N-Acetyl-D-glucosamine(anhydrous)N-Acetylmuramyl-tetrapeptide amidase | N-Acetyl-D-glucosamine(anhydrous)N-Acetylmuramyl-tetrapeptide + H2O -> L-alanine-D-glutamate-meso-2,6-diaminoheptanedioate-D-alanine + N-Acetyl-D-glucosamine(anhydrous)N-Acetylmuramic acid | cytosol | - | WP_073296259.1 | -
4PCP: Tetrapeptide L,D-carboxypeptidase | L-alanine-D-glutamate-meso-2,6-diaminoheptanedioate-D-alanine + H2O -> L-alanine-D-glutamate-meso-2,6-diaminoheptanedioate + D-Alanine | cytosol | - | WP_073295116.1 | -
LADGMDH: L-alanyl-gamma-D-glutamyl-meso-diaminopimelate hydrolase | L-alanine-D-glutamate-meso-2,6-diaminoheptanedioate + H2O -> Meso-2,6-Diaminoheptanedioate + L-alanine-D-glutamate | cytosol | - | - | -
ALAGLUE: L-alanyl-gamma-glutamate epimerase | L-alanine-D-glutamate <-> L-alanine-L-glutamate | cytosol | 5.1.1.20 | WP_073292807.1 | -
LALGP: L-alanyl-gamma-L-glutamate peptidase | L-alanine-L-glutamate + H2O -> L-Alanine + L-Glutamate | cytosol | 3.4.13.18 | WP_073291076.1 | -
UM3PL: UDP-N-acetylmuramate:L-alanyl-gamma-D-glutamyl-meso-diaminopimelate ligase | L-alanine-D-glutamate-meso-2,6-diaminoheptanedioate + ATP + UDP-N-acetylmuramate -> ADP + H+ + Phosphate + UDP-N-acetylmuramoyl-L-alanyl-D-gamma-glutamyl-meso-2,6-diaminopimelate | cytosol | - | WP_073290998.1 | -
UM4PL: UDP-N-acetylmuramate:L-alanyl-gamma-D-glutamyl-meso-diaminopimelate-D-alanine ligase | L-alanine-D-glutamate-meso-2,6-diaminoheptanedioate-D-alanine + ATP + UDP-N-acetylmuramate -> ADP + H+ + Phosphate + UDP-N-acetylmuramoyl-L-alanyl-D-gamma-glutamyl-meso-2,6-diaminopimelate-D-alanine | cytosol | - | WP_073290998.1 | -
UM4PCP: UDP-N-acetylmuramoyl-L-alanyl-D-gamma-glutamyl-meso-2,6-diaminopimelate-D-alanine L,D-carboxypeptidase | H2O + UDP-N-acetylmuramoyl-L-alanyl-D-gamma-glutamyl-meso-2,6-diaminopimelate-D-alanine -> D-Alanine + UDP-N-acetylmuramoyl-L-alanyl-D-gamma-glutamyl-meso-2,6-diaminopimelate | cytosol | - | WP_073295116.1 | -
AGMH: N-Acetyl-D-glucosamine(anhydrous)N-Acetylmuramyl beta -1,4-N-acetylglucosaminidase | N-Acetyl-D-glucosamine(anhydrous)N-Acetylmuramic acid + H2O -> N-Acetyl-D-glucosamine + 1,6-anhydrous-N-Acetylmuramate | cytosol | - | - | -
ACGAMK: N-acetylglucosamine kinase | N-Acetyl-D-glucosamine + ATP -> N-Acetyl-D-glucosamine 6-phosphate + ADP + H+ | cytosol | 2.7.1.59 | - | -
ANHMK: 1,6-anhydrous-N-Acetylmuramate kinase | 1,6-anhydrous-N-Acetylmuramate + ATP + H2O -> N-acetylmuramate 6-phosphate + ADP + H+ | cytosol | - | WP_073294199.1 | -
AGM4PCP: N-Acetyl-D-glucosamine(anhydrous)N-Acetylmuramyl-tetrapeptide L,D-carboxypeptidase | N-Acetyl-D-glucosamine(anhydrous)N-Acetylmuramyl-tetrapeptide + H2O -> D-Alanine + N-Acetyl-D-glucosamine(anhydrous)N-Acetylmuramyl-tripeptide | cytosol | - | WP_073295116.1 | -
AGM3PA: N-Acetyl-D-glucosamine(anhydrous)N-Acetylmuramyl-tripeptide amidase | N-Acetyl-D-glucosamine(anhydrous)N-Acetylmuramyl-tripeptide + H2O -> L-alanine-D-glutamate-meso-2,6-diaminoheptanedioate + N-Acetyl-D-glucosamine(anhydrous)N-Acetylmuramic acid | cytosol | - | WP_073296259.1 | -
AGM4PH: N-Acetyl-D-glucosamine(anhydrous)N-Acetylmuramyl-tetrapeptide beta -1,4-N-acetylglucosaminidase | N-Acetyl-D-glucosamine(anhydrous)N-Acetylmuramyl-tetrapeptide + H2O -> N-Acetyl-D-glucosamine + 1,6-anhydrous-N-Acetylmuramyl-tetrapeptide | cytosol | - | - | -
AM4PA: Anhydrous-N-Acetylmuramyl-tetrapeptide amidase | 1,6-anhydrous-N-Acetylmuramyl-tetrapeptide + H2O -> L-alanine-D-glutamate-meso-2,6-diaminoheptanedioate-D-alanine + 1,6-anhydrous-N-Acetylmuramate | cytosol | - | WP_073296259.1 | -
AM4PCP: Anhydrous-N-Acetylmuramyl-tetrapeptide L,D-carboxypeptidase | 1,6-anhydrous-N-Acetylmuramyl-tetrapeptide + H2O -> D-Alanine + 1,6-anhydrous-N-Acetylmuramyl-tripeptide | cytosol | - | WP_073295116.1 | -
AM3PA: Anhydrous-N-Acetylmuramyl-tripeptide amidase | 1,6-anhydrous-N-Acetylmuramyl-tripeptide + H2O -> L-alanine-D-glutamate-meso-2,6-diaminoheptanedioate + 1,6-anhydrous-N-Acetylmuramate | cytosol | - | WP_073296259.1 | -
MDDEP1pp: Murein D,D-endopeptidase (murein4px4p) (periplasm) | H2O + Two disacharide linked murein units, tetrapeptide corsslinked tetrapeptide (A2pm->D-ala) (middle of chain) -> Two linked disacharide tetrapeptide murein units (uncrosslinked, middle of chain) | periplasm | - | WP_073290802.1 or WP_073295666.1 | -
MLTGY1pp: Murein lytic transglycosylase (murein4p4p) (periplasm) | Two linked disacharide tetrapeptide murein units (uncrosslinked, middle of chain) -> 2 N-Acetyl-D-glucosamine(anhydrous)N-Acetylmuramyl-tetrapeptide | periplasm | - | - | -
MLDEP2pp: Murein L,D-endopeptidase (murein5px3p) (periplasm) | H2O + Two disacharide linked murein units, pentapeptide corsslinked tripeptide (A2pm->A2pm) (middle of chain) -> Two linked disacharide pentapeptide and tripeptide murein units (uncrosslinked, middle of chain) | periplasm | - | WP_073291060.1 or WP_073292803.1 or WP_073295001.1 or WP_073297226.1 or WP_083547110.1 | -
MLTGY2pp: Murein lytic transglycosylase (murein4p3p) (periplasm) | Two linked disacharide tetrapeptide and tripeptide murein units (uncrosslinked, middle of chain) -> N-Acetyl-D-glucosamine(anhydrous)N-Acetylmuramyl-tripeptide + N-Acetyl-D-glucosamine(anhydrous)N-Acetylmuramyl-tetrapeptide | periplasm | - | - | -
AGM3Pt2pp: GlcNAc-anhMurNAc tripeptide transport in via proton symport (periplasm) | N-Acetyl-D-glucosamine(anhydrous)N-Acetylmuramyl-tripeptide [periplasm] + H+ [periplasm] -> N-Acetyl-D-glucosamine(anhydrous)N-Acetylmuramyl-tripeptide [cytosol] + H+ [cytosol] | several | - | WP_073292424.1 | -